DTDP-L-rhamnose biosynthesis in Nitrosococcus watsonii C-113

Class: Carbohydrate biosynthesis. Proteins placed by automatic annotation (unreviewed entries).

Member: dTDP-4-dehydrorhamnose 3,5-epimerase (EC 5.1.3.13). Genes: Nwat_2334 (D8K8P2)
  dTDP-4-dehydro-6-deoxy-alpha-D-glucose = dTDP-4-dehydro-beta-L-rhamnose [RHEA:16969]
Member: dTDP-4-dehydrorhamnose reductase (EC 1.1.1.133). Genes: Nwat_2333 (D8K8P1)
  dTDP-beta-L-rhamnose + NADP(+) = dTDP-4-dehydro-beta-L-rhamnose + NADPH + H(+) [RHEA:21796]
